MapMan bin: Cell wall organisation > pectin > rhamnogalacturonan I > modification and degradation > glycosyltransferase (MUCI70)
Species: Acer truncatum
Database: MapMan bin assignment (PLAZA 5.0)
Identifier: 21.3.2.2.5
Parent bin: Cell wall organisation > pectin > rhamnogalacturonan I > modification and degradation

Genes assigned to this bin (2):
- Atru.chr2.2609
- Atru.chr10.1874
